Organism: Spirochaeta isovalerica. Proteins placed by automatic annotation (unreviewed entries).

Sub-pathway: D-ribose 5-phosphate from beta-D-ribopyranose
Step 2 of 2: ribokinase (EC 2.7.1.15). Genes: rbsK (HNR50_003280, A0A841RF24)
  D-ribose + ATP = D-ribose 5-phosphate + ADP + H(+) [RHEA:13697]

Pathway: D-ribose degradation (carbohydrate metabolism) in Spirochaeta isovalerica.
